Organism: Malus domestica
Source: MapMan bin assignment (PLAZA 5.0)

Genes assigned to this bin (2):
- MD03G1263400
- MD11G1284200

MapMan bin: Protein modification > acetylation > NatB N-terminal acetylase complex > catalytic component NAA20
Identifier: 18.2.2.1
Parent bin: Protein modification > acetylation > NatB N-terminal acetylase complex
